Organism: Magnolia biondii
Source: MapMan bin assignment (PLAZA 5.0)

Genes assigned to this bin (1):
- MBI04_g13855_MAGBIO

MapMan bin: RNA biosynthesis > RNA polymerase II-dependent transcription > transcription co-activation > MEDIATOR complex > middle module > component MED31
Identifier: 15.3.4.4.2.6
Parent bin: RNA biosynthesis > RNA polymerase II-dependent transcription > transcription co-activation > MEDIATOR complex > middle module
